Protein modification > protein folding > protein folding catalyst (Cyclophilin)
Schrenkiella parvula, MapMan bin assignment (PLAZA 5.0)

Identifier: 18.13.1
Parent bin: Protein modification > protein folding

Genes assigned to this bin (23):
Sp7g30210, Sp1g00360, Sp4g21090, Sp7g37060, Sp6g30860, Sp7g32640, Sp5g06460, Sp5g06600, Sp3g29110, Sp2g29120, Sp3g13780, Sp4g00280, Sp5g01330, Sp3g29120, Sp7g32720, Sp5g00150, Sp3g00590, Sp5g16610, Sp3g30130, Sp4g12520, Sp6g20400, Sp7g30820, Sp4g18370
